MapMan bin: Cytoskeleton organisation > microtubular network > microtubule dynamics > microtubule (MT) plus-end-tracking
Species: Setaria viridis
Database: MapMan bin assignment (PLAZA 5.0)
Identifier: 20.1.5.1
Parent bin: Cytoskeleton organisation > microtubular network > microtubule dynamics
Child terms with annotated genes: Cytoskeleton organisation > microtubular network > microtubule dynamics > microtubule (MT) plus-end-tracking > MT plus-end-tracking protein (EB1) (2); Cytoskeleton organisation > microtubular network > microtubule dynamics > microtubule (MT) plus-end-tracking > MT plus-end-tracking protein (GPT) (1); Cytoskeleton organisation > microtubular network > microtubule dynamics > microtubule (MT) plus-end-tracking > MT plus-end-tracking protein (SPR1) (4)

Cytoskeleton organisation > microtubular network > microtubule dynamics > microtubule (MT) plus-end-tracking > MT plus-end-tracking protein (EB1) (2):
LOC117838633, LOC117862576

Cytoskeleton organisation > microtubular network > microtubule dynamics > microtubule (MT) plus-end-tracking > MT plus-end-tracking protein (GPT) (1):
LOC117846141

Cytoskeleton organisation > microtubular network > microtubule dynamics > microtubule (MT) plus-end-tracking > MT plus-end-tracking protein (SPR1) (4):
LOC117847378 Sevir.7G220700 LOC117833324 LOC117836819
